# One carbon pool by folate - Burkholderia orbicola
KEGG pathway bcm00670
Organism: Burkholderia orbicola (Prokaryotes > Bacteria > Betaproteobacteria > Burkholderia)
Genes are placed on KEGG's reference pathway by orthology. The organism may not use every step.
Class: Metabolism > Metabolism of cofactors and vitamins

Betaine biosynthesis, choline => betaine (module M00555, complete in this genome)
1) Choline => Betaine aldehyde. Choline + Acceptor <=> Betaine aldehyde + Reduced acceptor (R01025, EC 1.1.99.1). Catalysed by choline dehydrogenase: Bcenmc03_5182.
2) Betaine aldehyde => Betaine. Betaine aldehyde + NAD+ + H2O <=> Betaine + NADH + 2 H+ (R02565, EC 1.2.1.8). Catalysed by betaine-aldehyde dehydrogenase: Bcenmc03_5183. Alternatively: Betaine aldehyde + NADP+ + H2O <=> Betaine + NADPH + 2 H+ (R02566, EC 1.2.1.8). Catalysed by betaine-aldehyde dehydrogenase: Bcenmc03_5183.

C1-unit interconversion, prokaryotes (module M00140, partly present)
1) Tetrahydrofolate <=> 5,10-Methylenetetrahydrofolate. 5,10-Methylenetetrahydrofolate + Glycine + H2O <=> Tetrahydrofolate + L-Serine (R00945, EC 2.1.2.1). Catalysed by glycine hydroxymethyltransferase: Bcenmc03_0775, Bcenmc03_5200.
2) 5,10-Methylenetetrahydrofolate <=> 5,10-Methenyltetrahydrofolate. 5,10-Methylenetetrahydrofolate + NADP+ <=> 5,10-Methenyltetrahydrofolate + NADPH (R01220, EC 1.5.1.5). Catalysed by methylenetetrahydrofolate dehydrogenase (NADP+) / methenyltetrahydrofolate cyclohydrolase: Bcenmc03_2158.
3) 5,10-Methenyltetrahydrofolate <=> 10-Formyltetrahydrofolate. 5,10-Methenyltetrahydrofolate + H2O <=> 10-Formyltetrahydrofolate + H+ (R01655, EC 3.5.4.9). Catalysed by methylenetetrahydrofolate dehydrogenase (NADP+) / methenyltetrahydrofolate cyclohydrolase: Bcenmc03_2158.
4) 10-Formyltetrahydrofolate <=> Tetrahydrofolate. Reaction R00943. No gene is listed for this step.

Methionine degradation (module M00035, partly present)
1) L-Methionine => S-Adenosyl-L-methionine. Orthophosphate + Diphosphate + S-Adenosyl-L-methionine <=> ATP + L-Methionine + H2O (R00177, EC 2.5.1.6). Catalysed by S-adenosylmethionine synthetase: Bcenmc03_3099.
2) S-Adenosyl-L-methionine => S-Adenosyl-L-homocysteine. S-Adenosyl-L-methionine + DNA cytosine <=> S-Adenosyl-L-homocysteine + 5-Methylcytosine in DNA (R04858, EC 2.1.1.37). Catalysed by DNA (cytosine-5)-methyltransferase 1: Bcenmc03_0012.
3) S-Adenosyl-L-homocysteine => L-Homocysteine. S-Adenosyl-L-homocysteine + H2O <=> Adenosine + L-Homocysteine (R00192, EC 3.13.2.1). Catalysed by adenosylhomocysteinase: Bcenmc03_0254.
4) L-Serine + L-Homocysteine => L-Cystathionine. Reaction R01290. No gene is listed for this step.

Further reactions
  5-Methyltetrahydrofolate <=> Tetrahydrofolate. 5-Methyltetrahydrofolate + L-Homocysteine <=> Tetrahydrofolate + L-Methionine (R00946, EC 2.1.1.13). Catalysed by 5-methyltetrahydrofolate--homocysteine methyltransferase: Bcenmc03_2931, Bcenmc03_2932.
  Tetrahydrofolate <=> 5,10-Methylenetetrahydrofolate. [Protein]-S8-aminomethyldihydrolipoyllysine + Tetrahydrofolate <=> Dihydrolipoylprotein + 5,10-Methylenetetrahydrofolate + Ammonia (R04125, EC 2.1.2.10). Catalysed by glycine cleavage system T protein (aminomethyltransferase): Bcenmc03_0159.
  5,10-Methylenetetrahydrofolate <=> Dihydrofolate. dUMP + 5,10-Methylenetetrahydrofolate <=> Dihydrofolate + dTMP (R02101, EC 2.1.1.45). Catalysed by thymidylate synthase: Bcenmc03_1044.
  Dihydrofolate <=> Tetrahydrofolate. Tetrahydrofolate + NAD+ <=> Dihydrofolate + NADH + H+ (R00936, EC 1.5.1.3). Catalysed by dihydrofolate reductase: Bcenmc03_1041.
  Dihydrofolate <=> Tetrahydrofolate. Tetrahydrofolate + NADP+ <=> Dihydrofolate + NADPH + H+ (R00939, EC 1.5.1.3). Catalysed by dihydrofolate reductase: Bcenmc03_1041.
  5,10-Methylenetetrahydrofolate => 5-Methyltetrahydrofolate. 5-Methyltetrahydrofolate + NAD+ <=> 5,10-Methylenetetrahydrofolate + NADH + H+ (R07168, EC 1.5.1.54). Catalysed by methylenetetrahydrofolate reductase (NADH): Bcenmc03_0256.
  5,10-Methenyltetrahydrofolate => Folinic acid. Folinic acid <=> 5,10-Methenyltetrahydrofolate + H2O (R02300, EC 2.1.2.10). Catalysed by glycine cleavage system T protein (aminomethyltransferase): Bcenmc03_0159.
  Folinic acid => 5,10-Methenyltetrahydrofolate. ATP + Folinic acid + H+ <=> ADP + Orthophosphate + 5,10-Methenyltetrahydrofolate (R02301, EC 6.3.3.2). Catalysed by 5-formyltetrahydrofolate cyclo-ligase: Bcenmc03_3054.
  5,10-Methenyltetrahydrofolate => Tetrahydrofolate. 5'-Phosphoribosylglycinamide + 5,10-Methenyltetrahydrofolate + H2O <=> 5'-Phosphoribosyl-N-formylglycinamide + Tetrahydrofolate (R04326, EC 2.1.2.2). Catalysed by phosphoribosylglycinamide formyltransferase 1: Bcenmc03_2535.
  10-Formyltetrahydrofolate => Tetrahydrofolate. 10-Formyltetrahydrofolate + H2O <=> Formate + Tetrahydrofolate (R00944, EC 3.5.1.10). Catalysed by formyltetrahydrofolate deformylase: Bcenmc03_2792, Bcenmc03_5211.
  10-Formyltetrahydrofolate <=> Tetrahydrofolate. 10-Formyltetrahydrofolate + 5'-Phosphoribosylglycinamide <=> Tetrahydrofolate + 5'-Phosphoribosyl-N-formylglycinamide (R04325, EC 2.1.2.2). Catalysed by phosphoribosylglycinamide formyltransferase 1: Bcenmc03_2535.
  10-Formyltetrahydrofolate <=> Tetrahydrofolate. 10-Formyltetrahydrofolate + 1-(5'-Phosphoribosyl)-5-amino-4-imidazolecarboxamide <=> Tetrahydrofolate + 1-(5'-Phosphoribosyl)-5-formamido-4-imidazolecarboxamide (R04560, EC 2.1.2.3). Catalysed by phosphoribosylaminoimidazolecarboxamide formyltransferase / IMP cyclohydrolase: Bcenmc03_0658.
  Folate => Tetrahydrofolate. Tetrahydrofolate + 2 NAD+ <=> Folate + 2 NADH + 2 H+ (R00937, EC 1.5.1.3). Catalysed by dihydrofolate reductase: Bcenmc03_1041.
  Folate => Tetrahydrofolate. Tetrahydrofolate + 2 NADP+ <=> Folate + 2 NADPH + 2 H+ (R00940, EC 1.5.1.3). Catalysed by dihydrofolate reductase: Bcenmc03_1041.
  Folate <=> Dihydrofolate. Dihydrofolate + NAD+ <=> Folate + NADH + H+ (R02235, EC 1.5.1.3). Catalysed by dihydrofolate reductase: Bcenmc03_1041.
  Folate <=> Dihydrofolate. Dihydrofolate + NADP+ <=> Folate + NADPH + H+ (R02236, EC 1.5.1.3). Catalysed by dihydrofolate reductase: Bcenmc03_1041.

Other genes on the map
  Bcenmc03_0157: glycine dehydrogenase [K00281; EC 1.4.4.2]
  Bcenmc03_1219: dihydrolipoamide dehydrogenase [K00382; EC 1.8.1.4]
  Bcenmc03_1486: dihydrolipoamide dehydrogenase [K00382; EC 1.8.1.4]
  Bcenmc03_2153: dihydrolipoamide dehydrogenase [K00382; EC 1.8.1.4]
  Bcenmc03_0158: glycine cleavage system H protein [K02437]
  Bcenmc03_6803: Cystathionine gamma-synthase

Modules complete in this genome
  Tetrahydrofolate biosynthesis, GTP => THF (M00126)
  Betaine biosynthesis, choline => betaine (M00555)
  Glycine cleavage system (M00621)
